Organism: Cucumis sativus

Inferred computationally, by protein orthology, from the curated rice pathway; names of forms and residue numbers follow that pathway's proteins.

Steps (the source gives no order):

(1) 4,8,13-trimethylhexadeca-heptaenedial biosynthesis from lycopene
trans-lycopene + O2 → pseudoionone + 4,8,13-trimethylhexadeca-heptaenedial
Location: plastid stroma
Where:
  trans-lycopene = lycopene

(2) 4,9,13-trimethyltetradeca-2,4,6,8,10,12-hexaene-1,14-dial biosynthesis from lycopene
trans-lycopene + O2 → pseudoionone + 4,9,13-trimethyltetradeca-2,4,6,8,10,12-hexaene-1,14-dial
Location: plastid stroma

(3) 4,9-dimethyldodeca-2,4,6,8,10-pentaene-1,12-dial biosynthesis from lycopene
trans-lycopene + O2 → pseudoionone + 4,9-dimethyldodeca-2,4,6,8,10-pentaene-1,12-dial
Location: plastid stroma
Catalysed by: LOC101207315 [cytosol], carotenoid dioxygenase activity
Where:
  4,9-dimethyldodeca-2,4,6,8,10-pentaene-1,12-dial = 4,9-dimethyldodeca-2,4,6,8,10-pentaenedial

Genes (1): LOC101207315

These steps make up the pathway: Lycopene catabolism
Plant Reactome R-CSA-9609352; GO: lycopene catabolic process (GO:1901176)

Parent pathway: Secondary metabolism